Pathway: RNA polymerase - Eumetopias jubatus (Steller sea lion)
KEGG pathway eju03020
Organism: Eumetopias jubatus (Steller sea lion) (Eukaryotes > Animals > Mammals > Carnivora)
Projected from a reference pathway through KEGG orthologs, so not all of it need apply to this organism.
Class: Genetic Information Processing > Transcription

## Genes
POLR1A (114223476): DNA-directed RNA polymerase I subunit RPA1 [K02999; EC 2.7.7.6]
POLR1H (114199767): DNA-directed RNA polymerase I subunit RPA12 [K03000]
POLR1B (114223425): DNA-directed RNA polymerase I subunit RPA2 [K03002; EC 2.7.7.6]
POLR1F (114219633): DNA-directed RNA polymerase I subunit RPA43 [K03004]
POLR1E (114213582): DNA-directed RNA polymerase I subunit RPA49 [K03005]
POLR2A (114225309): DNA-directed RNA polymerase II subunit RPB1 [K03006; EC 2.7.7.6]
POLR2L (114201535): DNA-directed RNA polymerases I, II, and III subunit RPABC5 [K03007]
POLR2J (114214456): DNA-directed RNA polymerase II subunit RPB11 [K03008]
114206025: DNA-directed RNA polymerases I, II, and III subunit RPABC4 [K03009]
POLR2K (114215052): DNA-directed RNA polymerases I, II, and III subunit RPABC4 [K03009]
POLR2B (114206737): DNA-directed RNA polymerase II subunit RPB2 [K03010; EC 2.7.7.6]
POLR2C (114200489): DNA-directed RNA polymerase II subunit RPB3 [K03011]
POLR2D (114207281): DNA-directed RNA polymerase II subunit RPB4 [K03012]
POLR2E (114226275): DNA-directed RNA polymerases I, II, and III subunit RPABC1 [K03013]
POLR2F (114218550): DNA-directed RNA polymerases I, II, and III subunit RPABC2 [K03014]
POLR2G (114220519): DNA-directed RNA polymerase II subunit RPB7 [K03015]
POLR2H (114207181): DNA-directed RNA polymerases I, II, and III subunit RPABC3 [K03016]
POLR2I (114224408): DNA-directed RNA polymerase II subunit RPB9 [K03017]
POLR3A (114214162): DNA-directed RNA polymerase III subunit RPC1 isoform X1 [K03018; EC 2.7.7.6]
POLR3K (114215479): DNA-directed RNA polymerase III subunit RPC11 [K03019]
POLR1D (114210456): DNA-directed RNA polymerases I and III subunit RPAC2 [K03020]
POLR3B (114222941): DNA-directed RNA polymerase III subunit RPC2 isoform X1 [K03021; EC 2.7.7.6]
POLR3H (114218555): DNA-directed RNA polymerase III subunit RPC8 [K03022]
POLR3C (114197236): DNA-directed RNA polymerase III subunit RPC3 [K03023]
POLR3GL (114197343): DNA-directed RNA polymerase III subunit RPC7 [K03024]
POLR3G (114199976): DNA-directed RNA polymerase III subunit RPC7 [K03024]
POLR3F (114216374): DNA-directed RNA polymerase III subunit RPC6 [K03025]
POLR3D (114217538): DNA-directed RNA polymerase III subunit RPC4 [K03026]
POLR1C (114204438): DNA-directed RNA polymerases I and III subunit RPAC1 [K03027]
POLR3E (114198780): DNA-directed RNA polymerase III subunit RPC5 [K14721]
POLR2M (114206416): DNA-directed RNA polymerase II subunit GRINL1A [K21987]
CRCP (114214561): DNA-directed RNA polymerase III subunit RPC9 [K25304]
POLR1G (114197172): DNA-directed RNA polymerase I subunit RPA34 [K25436]
